L-isoleucine biosynthesis in Gardnerella greenwoodii

Class: Amino-acid biosynthesis. Proteins placed by automatic annotation (unreviewed entries).

Sub-pathway: L-isoleucine from 2-oxobutanoate
Step 4 of 4: branched-chain-amino-acid transaminase (EC 2.6.1.42). Genes: CJ216_01690 (A0A2N6RXU3)
  L-valine + 2-oxoglutarate = 3-methyl-2-oxobutanoate + L-glutamate [RHEA:24813]
  L-leucine + 2-oxoglutarate = 4-methyl-2-oxopentanoate + L-glutamate [RHEA:18321]
  L-isoleucine + 2-oxoglutarate = (S)-3-methyl-2-oxopentanoate + L-glutamate [RHEA:24801]
